7,8-dihydroneopterin triphosphate biosynthesis in Pontibacillus halophilus JSM 076056 = DSM 19796

Class: Cofactor biosynthesis. Proteins placed by automatic annotation (unreviewed entries).

Sub-pathway: 7,8-dihydroneopterin triphosphate from GTP
Step 1 of 1: GTP cyclohydrolase I (EC 3.5.4.16). Genes: folE2 (N781_03220, A0A0A5GLN0)
  GTP + H2O = 7,8-dihydroneopterin 3'-triphosphate + formate + H(+) [RHEA:17473]
